A KEGG organism pathway
Organism: Paenibacillus thiaminolyticus (Prokaryotes > Bacteria > Bacilli > Paenibacillus)
The steps and any description are KEGG's general ones. This genome's genes are matched to them by orthology.
Only part of this genome's gene assignments is listed here.

[Reactions]
Digalactosylceramide => Galactosylceramide. Digalactosylceramide + H2O <=> Galactosylceramide + D-Galactose (R04019, EC 3.2.1.22). Catalysed by alpha-galactosidase: NDS46_19085.
Lactosylceramide => Glucosylceramide. Lactosylceramide + H2O <=> Glucosylceramide + D-Galactose (R03355, EC 3.2.1.23). Catalysed by beta-galactosidase: NDS46_21015.
Gangliotriaosylceramide-II3 sulfate => Lactosylceramide sulfate. Gangliotriaosylceramide-II3 sulfate + H2O <=> Lactosylceramide sulfate + N-Acetyl-D-galactosamine (R12963, EC 3.2.1.52). Catalysed by hexosaminidase: NDS46_22075.
Globoside => alpha-D-Galactosyl-(1->4)-beta-D-galactosyl-(1->4)-beta-D-glucosyl-(1<->1)-ceramide. alpha-D-Galactosyl-(1->4)-beta-D-galactosyl-(1->4)-beta-D-glucosyl-(1<->1)-ceramide + N-Acetyl-D-galactosamine <=> Globoside + H2O (R04184, EC 3.2.1.52). Catalysed by hexosaminidase: NDS46_22075.
alpha-D-Galactosyl-(1->4)-beta-D-galactosyl-(1->4)-beta-D-glucosyl-(1<->1)-ceramide => Lactosylceramide. alpha-D-Galactosyl-(1->4)-beta-D-galactosyl-(1->4)-beta-D-glucosyl-(1<->1)-ceramide + H2O <=> D-Galactose + Lactosylceramide (R03618, EC 3.2.1.22). Catalysed by alpha-galactosidase: NDS46_19085.
N-Acetyl-D-galactosaminyl-(N-acetylneuraminyl)-D-galactosyl-D-glucosylceramide => GM3. N-Acetyl-D-galactosaminyl-(N-acetylneuraminyl)-D-galactosyl-D-glucosylceramide + H2O <=> GM3 + N-Acetyl-D-galactosamine (R04586, EC 3.2.1.52). Catalysed by hexosaminidase: NDS46_22075.
GA2 => Lactosylceramide. GA2 + H2O <=> Lactosylceramide + N-Acetyl-D-galactosamine (R03492, EC 3.2.1.52). Catalysed by hexosaminidase: NDS46_22075.

This pathway is Sphingolipid metabolism - Paenibacillus thiaminolyticus.
KEGG pathway pthi00600
Class: Metabolism > Lipid metabolism
